Fatty acid biosynthesis in Buchnera aphidicola (Thelaxes californica)

Class: Lipid metabolism. Proteins placed by automatic annotation (unreviewed entries).

Member: enoyl-[acyl-carrier-protein] reductase (NADH) (EC 1.3.1.9). Genes: D9V80_01015 (A0A4D6YBH9)
  a 2,3-saturated acyl-[ACP] + NAD(+) = a (2E)-enoyl-[ACP] + NADH + H(+) [RHEA:10240]
Member: beta-ketoacyl-[acyl-carrier-protein] synthase I (EC 2.3.1.41). Genes: D9V80_00405 (A0A4D6YL13)
  a fatty acyl-[ACP] + malonyl-[ACP] + H(+) = a 3-oxoacyl-[ACP] + holo-[ACP] + CO2 [RHEA:22836]
  (3Z)-decenoyl-[ACP] + malonyl-[ACP] + H(+) = 3-oxo-(5Z)-dodecenoyl-[ACP] + holo-[ACP] + CO2 [RHEA:54940]
Member: [acyl-carrier-protein] S-malonyltransferase (EC 2.3.1.39). Genes: D9V80_01360 (A0A4D6YLF4)
  holo-[ACP] + malonyl-CoA = malonyl-[ACP] + CoA [RHEA:41792]
Other members. Genes: acpP (D9V80_01370, A0A4D6Y9W0)
